MapMan bin: Photosynthesis > photophosphorylation > photosystem II > assembly > assembly factor (RBD1)
Species: Populus trichocarpa
Database: MapMan bin assignment (PLAZA 5.0)
Identifier: 1.1.1.3.15
Parent bin: Photosynthesis > photophosphorylation > photosystem II > assembly

Genes assigned to this bin (2):
- LOC18098929 (uncharacterized LOC18098929)
- LOC18110979 (uncharacterized LOC18110979)
